Fatty acid degradation - Aquicella siphonis
KEGG pathway asip00071
Organism: Aquicella siphonis (Prokaryotes > Bacteria > other Gammaproteobacteria > Aquicella)
Projected from a reference pathway through KEGG orthologs, so not all of it need apply to this organism.
Class: Metabolism > Lipid metabolism

beta-Oxidation (module M00087, partly present):
1. Palmitoyl-CoA => trans-Hexadec-2-enoyl-CoA. Palmitoyl-CoA + FAD <=> trans-Hexadec-2-enoyl-CoA + FADH2 (R01279, EC 1.3.99.-). Catalysed by acyl-CoA dehydrogenase: fadE_2 (AQUSIP_11870), fadE_1 (AQUSIP_11840).
2. trans-Hexadec-2-enoyl-CoA <=> (S)-3-Hydroxyhexadecanoyl-CoA. (S)-3-Hydroxyhexadecanoyl-CoA <=> trans-Hexadec-2-enoyl-CoA + H2O (R04738, EC 4.2.1.17). Catalysed by 3-hydroxyacyl-CoA dehydrogenase / enoyl-CoA hydratase / 3-hydroxybutyryl-CoA epimerase: fadJ (AQUSIP_11820).
3. (S)-3-Hydroxyhexadecanoyl-CoA <=> 3-Oxopalmitoyl-CoA. (S)-3-Hydroxyhexadecanoyl-CoA + NAD+ <=> 3-Oxopalmitoyl-CoA + NADH + H+ (R04737, EC 1.1.1.35). Catalysed by 3-hydroxyacyl-CoA dehydrogenase / enoyl-CoA hydratase / 3-hydroxybutyryl-CoA epimerase: fadJ.
4. 3-Oxopalmitoyl-CoA <=> Tetradecanoyl-CoA + Acetyl-CoA. Reaction R03991. No gene is listed for this step.
5. Tetradecanoyl-CoA => trans-Tetradec-2-enoyl-CoA. Tetradecanoyl-CoA + FAD <=> trans-Tetradec-2-enoyl-CoA + FADH2 (R03990, EC 1.3.99.-). Catalysed by acyl-CoA dehydrogenase: fadE_2, fadE_1.
6. trans-Tetradec-2-enoyl-CoA <=> (S)-3-Hydroxytetradecanoyl-CoA. (S)-3-Hydroxytetradecanoyl-CoA <=> trans-Tetradec-2-enoyl-CoA + H2O (R04740, EC 4.2.1.17). Catalysed by 3-hydroxyacyl-CoA dehydrogenase / enoyl-CoA hydratase / 3-hydroxybutyryl-CoA epimerase: fadJ.
7. (S)-3-Hydroxytetradecanoyl-CoA <=> 3-Oxotetradecanoyl-CoA. (S)-3-Hydroxytetradecanoyl-CoA + NAD+ <=> 3-Oxotetradecanoyl-CoA + NADH (R04739, EC 1.1.1.35). Catalysed by 3-hydroxyacyl-CoA dehydrogenase / enoyl-CoA hydratase / 3-hydroxybutyryl-CoA epimerase: fadJ.
8. 3-Oxotetradecanoyl-CoA <=> Lauroyl-CoA + Acetyl-CoA. Reaction R03858. No gene is listed for this step.
9. Lauroyl-CoA => 2-trans-Dodecenoyl-CoA. Lauroyl-CoA + FAD <=> 2-trans-Dodecenoyl-CoA + FADH2 (R03857, EC 1.3.99.-). Catalysed by acyl-CoA dehydrogenase: fadE_2, fadE_1.
10. 2-trans-Dodecenoyl-CoA <=> (S)-3-Hydroxydodecanoyl-CoA. (S)-3-Hydroxydodecanoyl-CoA <=> 2-trans-Dodecenoyl-CoA + H2O (R04170, EC 4.2.1.17). Catalysed by 3-hydroxyacyl-CoA dehydrogenase / enoyl-CoA hydratase / 3-hydroxybutyryl-CoA epimerase: fadJ.
11. (S)-3-Hydroxydodecanoyl-CoA <=> 3-Oxododecanoyl-CoA. (S)-3-Hydroxydodecanoyl-CoA + NAD+ <=> 3-Oxododecanoyl-CoA + NADH + H+ (R04741, EC 1.1.1.35). Catalysed by 3-hydroxyacyl-CoA dehydrogenase / enoyl-CoA hydratase / 3-hydroxybutyryl-CoA epimerase: fadJ.
12. 3-Oxododecanoyl-CoA <=> Decanoyl-CoA + Acetyl-CoA. Reaction R04742. No gene is listed for this step.
13. Decanoyl-CoA => trans-Dec-2-enoyl-CoA. Decanoyl-CoA + FAD <=> trans-Dec-2-enoyl-CoA + FADH2 (R04754, EC 1.3.99.-). Catalysed by acyl-CoA dehydrogenase: fadE_2, fadE_1.
14. trans-Dec-2-enoyl-CoA <=> (S)-Hydroxydecanoyl-CoA. (S)-Hydroxydecanoyl-CoA <=> trans-Dec-2-enoyl-CoA + H2O (R04744, EC 4.2.1.17). Catalysed by 3-hydroxyacyl-CoA dehydrogenase / enoyl-CoA hydratase / 3-hydroxybutyryl-CoA epimerase: fadJ.
15. (S)-Hydroxydecanoyl-CoA <=> 3-Oxodecanoyl-CoA. Reaction R04743. No gene is listed for this step.
16. 3-Oxodecanoyl-CoA <=> Octanoyl-CoA + Acetyl-CoA. Reaction R03778. No gene is listed for this step.
17. Octanoyl-CoA => trans-Oct-2-enoyl-CoA. Octanoyl-CoA + FAD <=> trans-Oct-2-enoyl-CoA + FADH2 (R03777, EC 1.3.99.-). Catalysed by acyl-CoA dehydrogenase: fadE_2, fadE_1.
18. trans-Oct-2-enoyl-CoA <=> (S)-3-Hydroxyoctanoyl-CoA. (S)-3-Hydroxyoctanoyl-CoA <=> trans-Oct-2-enoyl-CoA + H2O (R04746, EC 4.2.1.17). Catalysed by 3-hydroxyacyl-CoA dehydrogenase / enoyl-CoA hydratase / 3-hydroxybutyryl-CoA epimerase: fadJ.
19. (S)-3-Hydroxyoctanoyl-CoA <=> 3-Oxooctanoyl-CoA. (S)-3-Hydroxyoctanoyl-CoA + NAD+ <=> 3-Oxooctanoyl-CoA + NADH + H+ (R04745, EC 1.1.1.35). Catalysed by 3-hydroxyacyl-CoA dehydrogenase / enoyl-CoA hydratase / 3-hydroxybutyryl-CoA epimerase: fadJ.
20. 3-Oxooctanoyl-CoA <=> Hexanoyl-CoA + Acetyl-CoA. Reaction R04747. No gene is listed for this step.
21. Hexanoyl-CoA => trans-Hex-2-enoyl-CoA. Hexanoyl-CoA + FAD <=> trans-Hex-2-enoyl-CoA + FADH2 (R04751, EC 1.3.99.-). Catalysed by acyl-CoA dehydrogenase: fadE_2, fadE_1.
22. trans-Hex-2-enoyl-CoA <=> (S)-Hydroxyhexanoyl-CoA. (S)-Hydroxyhexanoyl-CoA <=> trans-Hex-2-enoyl-CoA + H2O (R04749, EC 4.2.1.17). Catalysed by 3-hydroxyacyl-CoA dehydrogenase / enoyl-CoA hydratase / 3-hydroxybutyryl-CoA epimerase: fadJ.
23. (S)-Hydroxyhexanoyl-CoA <=> 3-Oxohexanoyl-CoA. (S)-Hydroxyhexanoyl-CoA + NAD+ <=> 3-Oxohexanoyl-CoA + NADH + H+ (R04748, EC 1.1.1.35). Catalysed by 3-hydroxyacyl-CoA dehydrogenase / enoyl-CoA hydratase / 3-hydroxybutyryl-CoA epimerase: fadJ.
24. 3-Oxohexanoyl-CoA <=> Butanoyl-CoA + Acetyl-CoA. Acetyl-CoA + Butanoyl-CoA <=> CoA + 3-Oxohexanoyl-CoA (R01177, EC 2.3.1.9). Catalysed by acetyl-CoA C-acetyltransferase: thlA_1 (AQUSIP_11830), fadI (AQUSIP_13600), thlA_2 (AQUSIP_26240).
25. Butanoyl-CoA => Crotonoyl-CoA. Butanoyl-CoA + FAD <=> FADH2 + Crotonoyl-CoA (R01175, EC 1.3.99.-). Catalysed by acyl-CoA dehydrogenase: fadE_2, fadE_1.
26. Crotonoyl-CoA <=> (S)-3-Hydroxybutanoyl-CoA. (S)-3-Hydroxybutanoyl-CoA <=> Crotonoyl-CoA + H2O (R03026, EC 4.2.1.17). Catalysed by 3-hydroxyacyl-CoA dehydrogenase / enoyl-CoA hydratase / 3-hydroxybutyryl-CoA epimerase: fadJ.
27. (S)-3-Hydroxybutanoyl-CoA <=> Acetoacetyl-CoA. (S)-3-Hydroxybutanoyl-CoA + NAD+ <=> Acetoacetyl-CoA + NADH + H+ (R01975, EC 1.1.1.35). Catalysed by 3-hydroxyacyl-CoA dehydrogenase / enoyl-CoA hydratase / 3-hydroxybutyryl-CoA epimerase: fadJ.
28. Acetoacetyl-CoA <=> Acetyl-CoA. 2 Acetyl-CoA <=> CoA + Acetoacetyl-CoA (R00238, EC 2.3.1.9). Catalysed by acetyl-CoA C-acetyltransferase: thlA_1, fadI, thlA_2.

Further reactions:
- Hexadecanoic acid <=> Palmitoyl-CoA. ATP + Hexadecanoic acid + CoA <=> AMP + Palmitoyl-CoA + Diphosphate (R01280, EC 6.2.1.3). Catalysed by long-chain-fatty-acid---CoA ligase: fadD (AQUSIP_13670).
- (S)-3-Hydroxybutanoyl-CoA <=> (R)-3-Hydroxybutanoyl-CoA (R03276, EC 5.1.2.3). Catalysed by 3-hydroxyacyl-CoA dehydrogenase / enoyl-CoA hydratase / 3-hydroxybutyryl-CoA epimerase: fadJ.
- Acyl-carrier protein + Long-chain fatty acid <=> Long-chain acyl-[acyl-carrier protein]. ATP + Long-chain fatty acid + Acyl-carrier protein <=> AMP + Diphosphate + Long-chain acyl-[acyl-carrier protein] (R01406, EC 6.2.1.20). Catalysed by acyl-[acyl-carrier-protein]-phospholipid O-acyltransferase / long-chain-fatty-acid--[acyl-carrier-protein] ligase: aas (AQUSIP_23770).
- Glutaryl-CoA => Crotonoyl-CoA. Glutaryl-CoA + FAD <=> FADH2 + Crotonoyl-CoA + CO2 (R02487, EC 1.3.8.6). Catalysed by glutaryl-CoA dehydrogenase: acdA_1 (AQUSIP_22640).
- Primary alcohol <=> Aldehyde. Primary alcohol + NAD+ <=> Aldehyde + NADH + H+ (R00623, EC 1.1.1.1). Catalysed by S-(hydroxymethyl)glutathione dehydrogenase / alcohol dehydrogenase: flhA_1 (AQUSIP_09050); alcohol dehydrogenase, propanol-preferring: adhA (AQUSIP_05260).
- Aldehyde <=> Fatty acid. Aldehyde + NAD+ + H2O <=> Fatty acid + NADH + H+ (R00631, EC 1.2.1.3). Catalysed by aldehyde dehydrogenase (NAD+): alkH (AQUSIP_26300).
- Fatty acid => omega-Hydroxy fatty acid. Fatty acid + Oxygen + 2 Reduced rubredoxin + 2 H+ <=> omega-Hydroxy fatty acid + 2 Oxidized rubredoxin + H2O (R01347, EC 1.14.15.3). Catalysed by alkane 1-monooxygenase: alkB2 (AQUSIP_08790).
- Reduced rubredoxin + Alkane => Primary alcohol + Oxidized rubredoxin. Alkane + 2 Reduced rubredoxin + Oxygen + 2 H+ <=> 2 Oxidized rubredoxin + Primary alcohol + H2O (R02281, EC 1.14.15.3). Catalysed by alkane 1-monooxygenase: alkB2.

Modules complete in this genome:
- beta-Oxidation, acyl-CoA synthesis (M00086)
